Pathway: Ribosome - Aeromonas oralensis
KEGG pathway aoj03010
Organism: Aeromonas oralensis (Prokaryotes > Bacteria > other Gammaproteobacteria > Aeromonas)
Projected from a reference pathway through KEGG orthologs, so not all of it need apply to this organism.
Only part of this genome's gene assignments is listed here.
Class: Genetic Information Processing > Translation

Genes:
  rplJ (ACPDZI_21005): large subunit ribosomal protein L10 [K02864]
  rplM (ACPDZI_20365): 50S ribosomal protein L13 [K02871]
  rplN (ACPDZI_00905): large subunit ribosomal protein L14 [K02874]
  rplO (ACPDZI_00950): large subunit ribosomal protein L15 [K02876]
  rplP (ACPDZI_00890): large subunit ribosomal protein L16 [K02878]
  rplR (ACPDZI_00935): large subunit ribosomal protein L18 [K02881]
  rplT (ACPDZI_11410): large subunit ribosomal protein L20 [K02887]
  rplU (ACPDZI_04470): large subunit ribosomal protein L21 [K02888]
  rplV (ACPDZI_00880): large subunit ribosomal protein L22 [K02890]
  rplW (ACPDZI_00865): large subunit ribosomal protein L23 [K02892]
  rplX (ACPDZI_00910): large subunit ribosomal protein L24 [K02895]
  rplY (ACPDZI_10830): large subunit ribosomal protein L25 [K02897]
  rpmA (ACPDZI_04475): large subunit ribosomal protein L27 [K02899]
  rpmB (ACPDZI_00085): large subunit ribosomal protein L28 [K02902]
  rpmC (ACPDZI_00895): large subunit ribosomal protein L29 [K02904]
  rplC (ACPDZI_00855): large subunit ribosomal protein L3 [K02906]
  rpmD (ACPDZI_00945): large subunit ribosomal protein L30 [K02907]
  ACPDZI_09635: type B 50S ribosomal protein L31 [K02909]
  rpmG (ACPDZI_00090): large subunit ribosomal protein L33 [K02913]
  rpmH (ACPDZI_22625): large subunit ribosomal protein L34 [K02914]
  rpmI (ACPDZI_11415): large subunit ribosomal protein L35 [K02916]
  rpmJ (ACPDZI_00960): large subunit ribosomal protein L36 [K02919]
  ykgO (ACPDZI_09630): large subunit ribosomal protein L36 [K02919]
  rplE (ACPDZI_00915): large subunit ribosomal protein L5 [K02931]
  rplL (ACPDZI_21000): large subunit ribosomal protein L7/L12 [K02935]
  rplI (ACPDZI_03255): large subunit ribosomal protein L9 [K02939]
  rpsA (ACPDZI_09070): small subunit ribosomal protein S1 [K02945]
  rpsL (ACPDZI_20960): small subunit ribosomal protein S12 [K02950]
  rpsM (ACPDZI_00965): small subunit ribosomal protein S13 [K02952]
  rpsN (ACPDZI_00920): small subunit ribosomal protein S14 [K02954]
  rpsP (ACPDZI_02745): small subunit ribosomal protein S16 [K02959]
  rpsQ (ACPDZI_00900): small subunit ribosomal protein S17 [K02961]
  rpsR (ACPDZI_03250): small subunit ribosomal protein S18 [K02963]
  rpsS (ACPDZI_00875): small subunit ribosomal protein S19 [K02965]
  rpsB (ACPDZI_05625): small subunit ribosomal protein S2 [K02967]
  rpsU (ACPDZI_03935): small subunit ribosomal protein S21 [K02970]
  rpsC (ACPDZI_00885): small subunit ribosomal protein S3 [K02982]
  rpsD (ACPDZI_00975): small subunit ribosomal protein S4 [K02986]
  rpsE (ACPDZI_00940): small subunit ribosomal protein S5 [K02988]
  rpsF (ACPDZI_03245): small subunit ribosomal protein S6 [K02990]
  rpsG (ACPDZI_20955): small subunit ribosomal protein S7 [K02992]
  rpsH (ACPDZI_00925): small subunit ribosomal protein S8 [K02994]
  rpsI (ACPDZI_20360): small subunit ribosomal protein S9 [K02996]
